# Photosynthesis > photophosphorylation > photosystem II > assembly > membrane fusion protein (VIPP)

Organism: Marchantia polymorpha
Source: MapMan bin assignment (PLAZA 5.0)

Genes assigned to this bin (1):
- Mapoly0058s0048

Identifier: 1.1.1.3.24
Parent bin: Photosynthesis > photophosphorylation > photosystem II > assembly
